O-antigen building blocks biosynthesis (E. coli)

Organism: Pseudomonas fluorescens SBW25
Source: PFLU216595Cyc 22.5 (computationally predicted pathway/genome database)

Reactions in order:
[UDP-N-acetyl-D-glucosamine biosynthesis I]
1. D-glucopyranose 6-phosphate <=> β-D-fructofuranose 6-phosphate (EC 5.3.1.9; PGLUCISOM-RXN)
   enzyme: glucose-6-phosphate isomerase, encoded by PFLU_RS25760
2. β-D-fructofuranose 6-phosphate + L-glutamine <=> D-glucosamine 6-phosphate + L-glutamate (EC 2.6.1.16; L-GLN-FRUCT-6-P-AMINOTRANS-RXN)
   enzyme: glutamine--fructose-6-phosphate aminotransferase, encoded by glmS (PFLU_RS30100)
3. D-glucosamine 6-phosphate <=> D-glucosamine 1-phosphate (EC 5.4.2.10; 5.4.2.10-RXN)
   enzyme: phosphoglucosamine mutase, encoded by PFLU_RS25845
4. D-glucosamine 1-phosphate + acetyl-CoA => H+ + N-acetyl-α-D-glucosamine 1-phosphate + coenzyme A (EC 2.3.1.157; 2.3.1.157-RXN)
   enzyme: bifunctional N-acetylglucosamine-1-phosphate uridyltransferase/glucosamine-1-phosphate acetyltransferase, encoded by glmU (PFLU_RS30110)
5. H+ + N-acetyl-α-D-glucosamine 1-phosphate + UTP => UDP-N-acetyl-α-D-glucosamine + diphosphate (EC 2.7.7.23; NAG1P-URIDYLTRANS-RXN)
   enzyme: bifunctional N-acetylglucosamine-1-phosphate uridyltransferase/glucosamine-1-phosphate acetyltransferase, encoded by glmU (PFLU_RS30110)
[dTDP-L-rhamnose biosynthesis I]
6. H+ + α-D-glucopyranose 1-phosphate + dTTP => dTDP-α-D-glucose + diphosphate (EC 2.7.7.24; DTDPGLUCOSEPP-RXN)
   enzyme: glucose-1-phosphate thymidylyltransferase, encoded by rfbA (PFLU_RS01420)
7. dTDP-α-D-glucose => H2O + dTDP-4-dehydro-6-deoxy-α-D-glucopyranose (EC 4.2.1.46; DTDPGLUCDEHYDRAT-RXN)
   enzyme: dTDP-glucose 4,6-dehydratase, encoded by rfbB (PFLU_RS01425)
8. dTDP-4-dehydro-6-deoxy-α-D-glucopyranose => dTDP-4-dehydro-β-L-rhamnose (EC 5.1.3.13; DTDPDEHYDRHAMEPIM-RXN)
   enzyme: dTDP-4-dehydrorhamnose 3,5-epimerase, encoded by rfbC (PFLU_RS01415)
9. dTDP-4-dehydro-β-L-rhamnose + NADPH + H+ => dTDP-β-L-rhamnose + NADP+ (EC 1.1.1.133; DTDPDEHYRHAMREDUCT-RXN)
   enzyme: dTDP-4-dehydrorhamnose reductase, encoded by PFLU_RS26955
10. UDP-α-D-galactose => UDP-α-D-galactofuranose (EC 5.4.99.9; GALPMUT-RXN)
   no enzyme is linked to this step in the database

Genes (8): PFLU_RS25760, glmS, PFLU_RS25845, glmU, rfbA, rfbB, rfbC, PFLU_RS26955

Identifier: OANTIGEN-PWY
Pathway class: Metabolic Clusters; Sugar Nucleotide Biosynthesis
Sub-pathways: dTDP-L-rhamnose biosynthesis I; UDP-N-acetyl-D-glucosamine biosynthesis I
Evidence: computational
